One subsystem of EMBL GEMs Flavobacterium suncheonense GH29 5 DSM 17707, a genome-scale metabolic model of Flavobacterium suncheonense GH29 5 DSM 17707: 7 reactions and 7 genes.
The model file names no subsystems; reactions are grouped by the subsystem or pathway that their identifiers have in BiGG, VMH, KEGG or MetaCyc, so a group may be only a fragment of its pathway.

- Acetyl-CoA + Decanoyl CoA ⇌ 3-Oxododecanoyl-CoA + CoA in the cytosol. Acetyl CoA C acyltransferase  decanoyl CoA (EC 2.3.1.16), encoded by WP_026979935.1.
- Acetyl-CoA + Dodecanoyl CoA n C120CoA ⇌ 3-Oxotetradecanoyl-CoA + CoA in the cytosol. Acetyl CoA C acyltransferase  dodecanoyl CoA, encoded by WP_026979935.1.
- O2 + 2 2-Methylbutanoyl-CoA → 2 H2O + 2 Trans-2-Methylbut-2-enoyl-CoA in the cytosol. Acyl CoA dehydrogenase  2 methylbutnoyl CoA (EC 1.3.99.2), encoded by WP_026979460.1 or WP_026979934.1.
- NAD+ + Decanoyl CoA ⇌ Trans-Dec-2-enoyl-CoA + H+ + NADH in the cytosol. Acyl CoA dehydrogenase  decanoyl CoA (EC 1.1.1, 1.3.99.3), encoded by WP_026981450.1.
- NAD+ + Dodecanoyl CoA n C120CoA ⇌ H+ + NADH + Trans Dodec 2 enoyl CoA in the cytosol. Acyl CoA dehydrogenase  dodecanoyl CoA, encoded by WP_026981450.1.
- NAD+ + 3-Hydroxy-2-methylpropanoate → H+ + NADH + S Methylmalonate semialdehyde in the cytosol. 3 hydroxyacyl CoA dehydrogenase, encoded by WP_026979936.1.
- Acetyl-CoA + 17 H+ + 6 Malonyl-CoA + 12 NADPH → 6 CO2 + 7 CoA + 5 H2O + 12 NADP+ + Tetradecanoate (n-C14:0) in the cytosol. B-ketoacyl synthetase (n-C14:0) (EC 2.3.1.41), encoded by WP_026980166.1 and WP_026981422.1.

Subsystem: Lipids